One subsystem of Gut microbiome atlas model msp_0980, a genome-scale metabolic model of unclassified Prevotella (metagenomic species pangenome msp_0980): 23 reactions.
The model file names no subsystems; reactions are grouped by the subsystem or pathway that their identifiers have in BiGG, VMH, KEGG or MetaCyc, so a group may be only a fragment of its pathway.

reaction | equation | compartment | EC | gene rule | PMID
Succinyl-CoA:glycine C-succinyl-transferase(decarboxylating) | CoA + L-2-Amino-acetoacetate → Acetyl-CoA + Glycine | cytosol | 2.3.1.29, 2.3.1.37 | - | -
L-Serine:glyoxylate aminotransferase | Glyoxalate + L-Serine ⇌ Glycine + Hydroxypyruvate | cytosol | 2.6.1.45 | - | -
5,10-Methylenetetrahydrofolate:glycine hydroxymethyltransferase | H2O + Glycine + 5-10-Methylenetetrahydrofolate ⇌ L-Serine + Tetrahydrofolate | cytosol | 2.1.2.1 | - | -
L-serine ammonia-lyase | L-Serine → NH3 + Pyruvate | cytosol | 4.2.1.13, 4.3.1.15, 4.3.1.17, 4.3.1.19 | - | -
L-Serine:pyruvate aminotransferase | Pyruvate + L-Serine ⇌ L-Alanine + Hydroxypyruvate | cytosol | 2.6.1.51 | - | -
L-Serine hydro-lyase (adding indoleglycerol-phosphate) | L-Serine + Indoleglycerol phosphate → H2O + L-Tryptophan + Glyceraldehyde3-phosphate | cytosol | 4.2.1.20 | - | -
CDPdiacylglycerol:L-serine 3-O-phosphatidyltransferase | L-Serine + CDP-diacylglycerol → CMP + H+ + ps_BS | cytosol | 2.7.8.8 | - | -
S-aminomethyldihydrolipoylprotein:(6S)-tetrahydrofolate | Tetrahydrofolate + S-Aminomethyldihydrolipoylprotein ⇌ NH3 + 5-10-Methylenetetrahydrofolate + Dihydrolipolprotein | cytosol | 2.1.2.10 | - | -
dihydrolipoylprotein:NAD+ oxidoreductase | NAD + Dihydrolipolprotein ⇌ NADH + H+ + Lipoylprotein | cytosol | 1.8.1.4 | - | -
glycine:lipoylprotein oxidoreductase (decarboxylating and | Glycine + H+ + Lipoylprotein → CO2 + S-Aminomethyldihydrolipoylprotein | cytosol | 1.4.4.2 | - | -
ATP:L-aspartate 4-phosphotransferase | ATP + L-Aspartate + H+ ⇌ ADP + 4-Phospho-L-aspartate | cytosol | 2.7.2.4 | - | -
L-Aspartate-4-semialdehyde:NADP+ oxidoreductase (phosphorylating) | NADP + Phosphate + L-Aspartate4-semialdehyde ⇌ NADPH + 4-Phospho-L-aspartate | cytosol | 1.2.1.11 | - | -
L-O-Phosphoserine phosphohydrolase | H2O + phosphoserine → Phosphate + L-Serine + H+ | cytosol | 3.1.3.3 | - | -
Sarcosine:oxygen oxidoreductase (demethylating) | H2O + O2 + Sarcosine → H2O2 + Glycine + Formaldehyde | cytosol | 1.5.3.1 | - | -
L-Threonine:NAD+ oxidoreductase | NADH + H+ + L-2-Amino-acetoacetate → NAD + L-Threonine | cytosol | 1.1.1.103 | - | -
L-threonine ammonia-lyase | L-Threonine → NH3 + 2-Oxobutyrate | cytosol | 4.3.1.19 | - | -
O-Phospho-L-homoserine phospho-lyase (adding water) | H2O + O-Phospho-L-homoserine → Phosphate + H+ + L-Threonine | cytosol | 4.2.3.1, 4.2.99.2 | - | -
L-Homoserine:NAD+ oxidoreductase | NADH + H+ + L-Aspartate4-semialdehyde → NAD + L-Homoserine | cytosol | 1.1.1.3 | - | -
L-Homoserine:NADP+ oxidoreductase | NADPH + H+ + L-Aspartate4-semialdehyde → NADP + L-Homoserine | cytosol | 1.1.1.3 | - | -
3-Phospho-D-glycerate:NAD+ 2-oxidoreductase | NADH + H+ + 3-Phosphonooxypyruvate → NAD + 3-Phosphoglycerate | cytosol | 1.1.1.95 | - | -
3-Phosphoserine:2-oxoglutarate aminotransferase | 2-Oxoglutarate + phosphoserine ⇌ L-Glutamate + 3-Phosphonooxypyruvate | cytosol | 2.6.1.52 | - | -
L-2,4-diaminobutyrate:2-oxoglutarate 4-aminotransferase | L-Glutamate + L-Aspartate4-semialdehyde ⇌ 2-Oxoglutarate + L-2,4-Diaminobutyrate | cytosol | 2.6.1.76 | - | -
L-2,4-diaminobutanoate carboxy-lyase | H+ + L-2,4-Diaminobutyrate → CO2 + 1,3-Propanediamine | cytosol | 4.1.1.86 | - | -

Subsystem: Glycine, serine and threonine metabolism